EMBL GEMs Bacteroides paurosaccharolyticus JCM 15092: Cysteine Metabolism
Organism: Bacteroides paurosaccharolyticus JCM 15092
9 reactions and 9 genes.
The model file names no subsystems; reactions are grouped by the subsystem or pathway that their identifiers have in BiGG, VMH, KEGG or MetaCyc, so a group may be only a fragment of its pathway.

- Cys-Gly + H2O => L-Cysteine + Glycine in the cytosol. Alanyl aminopeptidase (cys-gly) (EC 3.4.13.18), encoded by WP_024994614.1.
- L-Cysteine + H2O => Hydrogen sulfide + Ammonium + Pyruvate in the cytosol. Cysteine Desulfhydrase (EC 4.4.1.8), encoded by WP_024994017.1.
- O-Acetyl-L-serine + Hydrogen sulfide => Acetate + L-Cysteine + H+ in the cytosol. Cysteine synthase (EC 2.5.1.65), encoded by WP_024994950.1.
- 2-Oxoglutarate + L-Cysteine <=> L-Glutamate + Mercaptopyruvate in the cytosol. Cysteine transaminase (EC 2.6.1.3), encoded by WP_024994973.1.
- ATP + GTP + H2O + Sulfate => Adenosine 5'-phosphosulfate + GDP + Phosphate + Diphosphate in the cytosol. Sulfate adenyltransferase (EC 2.7.7.4), encoded by WP_024993222.1.
- Adenosine 5'-phosphosulfate + ATP => ADP + H+ + 3'-Phosphoadenylyl sulfate in the cytosol. Adenylyl-sulfate kinase (EC 2.7.1.25), encoded by WP_024994275.1.
- 3'-Phosphoadenylyl sulfate + Reduced thioredoxin => 2 H+ + Adenosine 3',5'-bisphosphate + Sulfite + Oxidized thioredoxin in the cytosol. Phosphoadenylyl-sulfate reductase (thioredoxin) (EC 1.8.4.8), encoded by WP_024994842.1.
- H2O + Adenosine 3',5'-bisphosphate => AMP + Phosphate in the cytosol. 3',5'-bisphosphate nucleotidase (EC 3.1.3.7), encoded by WP_024994337.1.
- Acetyl-CoA + L-Serine <=> O-Acetyl-L-serine + CoA in the cytosol. Serine O-acetyltransferase (EC 2.3.1.30), encoded by WP_034541365.1.